Urea cycle in Ptilonorhynchus violaceus

Class: Nitrogen metabolism. Proteins placed by automatic annotation (unreviewed entries).

Sub-pathway: (N(omega)-L-arginino)succinate from L-aspartate and L-citrulline
Step 1 of 1: argininosuccinate synthase (EC 6.3.4.5). Genes: Ass1 (PTIVIO_R10863, A0A7K6C7S2)
  L-citrulline + L-aspartate + ATP = 2-(N(omega)-L-arginino)succinate + AMP + diphosphate + H(+) [RHEA:10932]
